Pathway: Viral life cycle - HIV-1 - Penicillium digitatum
KEGG pathway pdp03250
Organism: Penicillium digitatum (Eukaryotes > Fungi > Ascomycetes > Eurotiomycetes)
Projected from a reference pathway through KEGG orthologs, so not all of it need apply to this organism.
Class: Genetic Information Processing > Information processing in viruses

## Interactions and regulation (reference wiring, genes placed by orthology)
* Key: -> activation, -| inhibition, => induced expression, =| repressed expression, --- binding, -+- dissociation, ..> indirect effect, -/- lost interaction, ... state change.
* PDIP_80130 [HGS] --- PDIP_24470 [TSG101]
* PDIP_45750 [RAN] --- PDIP_41750 [XPO1]

## Genes
* PDIP_84680: Peptidyl-prolyl cis/trans isomerase [K09578; EC 5.2.1.8]
* PDIP_38010: SWI-SNF complex subunit (Snf5), putative [K11648]
* PDIP_22910: MRNA transport regulator (Mtr10), putative [K15436]
* PDIP_43390: Histone acetyltransferase (Gcn5), putative [K06062; EC 2.3.1.48]
* PDIP_87400: Histone acetyltransferase GCN5 [K06062; EC 2.3.1.48]
* PDIP_24870: hypothetical protein [K15183]
* PDIP_50480: hypothetical protein [K15171]
* PDIP_88380: Transcription initiation protein spt5 [K15172]
* PDIP_41750: Exportin KapK [K14290]
* PDIP_45750: GTP-binding nuclear protein GSP1/Ran [K07936]
* PDIP_80130: Vacuolar sorting-associated protein (Vps27), putative [K12182]
* PDIP_24470: Endosomal sorting complex protein, putative [K12183]
* PDIP_41360: SNF7 family protein [K12195]
* PDIP_69310: SNF7 family protein [K12194]
* PDIP_14000: PH signal transduction protein PalA, putative [K12200]
* PDIP_76010: Vacuolar sorting ATPase Vps4, putative [K12196]

## Related pathways
* Nucleocytoplasmic transport; Endocytosis
